Glutathione biosynthesis in Sylvia atricapilla

Class: Sulfur metabolism. Proteins placed by automatic annotation (unreviewed entries).

Sub-pathway: glutathione from L-cysteine and L-glutamate
Step 1 of 2: glutamate--cysteine ligase (EC 6.3.2.2). Genes: Gclc (SYLATR_R12867, A0A7K7E0H6)
  L-cysteine + L-glutamate + ATP = gamma-L-glutamyl-L-cysteine + ADP + phosphate + H(+) [RHEA:13285]
Step 2 of 2: glutathione synthase (EC 6.3.2.3). Genes: Gss (SYLATR_R04077, A0A7K7EJ09)
  gamma-L-glutamyl-L-cysteine + glycine + ATP = glutathione + ADP + phosphate + H(+) [RHEA:13557]
  gamma-L-glutamyl-(2S)-2-aminobutanoate + glycine + ATP = ophthalmate + ADP + phosphate + H(+) [RHEA:72075]

Not placed at a step:
Other members. Genes: Gclm (SYLATR_R03709, A0A7K7EAG7)
